Osmoregulated periplasmic glucan (OPG) biosynthesis in Salipiger pallidus

Class: Glycan metabolism. Proteins placed by automatic annotation (unreviewed entries).

Other members. Genes: mdoG (GCM10011415_12560, A0A8J2ZI03), opgG (GCM10011415_34430, A0A8J2ZMU9)
